Organism: Alistipes indistinctus YIT 12060. Proteins placed by automatic annotation (unreviewed entries).

Sub-pathway: AMP from IMP
Step 1 of 2: adenylosuccinate synthase (EC 6.3.4.4). Genes: purA (HMPREF9450_01115, G5H855)
  IMP + L-aspartate + GTP = N(6)-(1,2-dicarboxyethyl)-AMP + GDP + phosphate + 2 H(+) [RHEA:15753]
Step 2 of 2: adenylosuccinate lyase (EC 4.3.2.2). Genes: HMPREF9450_00312 (G5H5V2)
  (2S)-2-[5-amino-1-(5-phospho-beta-D-ribosyl)imidazole-4-carboxamido]succinate = 5-amino-1-(5-phospho-beta-D-ribosyl)imidazole-4-carboxamide + fumarate [RHEA:23920]
  N(6)-(1,2-dicarboxyethyl)-AMP = fumarate + AMP [RHEA:16853]

Pathway: AMP biosynthesis via de novo pathway (purine metabolism) in Alistipes indistinctus YIT 12060.
